# Protein export - Reichenbachiella carrageenanivorans
KEGG pathway rcg03060
Organism: Reichenbachiella carrageenanivorans (Prokaryotes > Bacteria > Bacteroidota > Reichenbachiella)
Genes are placed on KEGG's reference pathway by orthology. The organism may not use every step.
Class: Genetic Information Processing > Folding, sorting and degradation

The protein export is the active transport of proteins from the cytoplasm to the exterior of the cell, or to the periplasmic compartment in Gram-negative bacteria. The sec dependent pathway is the general protein export system that transports newly synthesized proteins into or across the cell membrane. The translocation channel is formed from a conserved trimeric membrane protein complex, called the Sec61/SecY complex. The twin-arginine translocation (Tat) pathway is another protein transport system that transports folded proteins in bacteria, archaea, and chloroplasts. Many Tat systems comprise three functionally different membrane proteins, TatA, TatB, and TatC, but TatA and TatE seem to have overlapping functions, with TatA having by far the more important role.

Genes
* secY (N7E81_08700): preprotein translocase subunit SecY [K03076]
* secE (N7E81_08535): preprotein translocase subunit SecE [K03073]
* secG (N7E81_12335): preprotein translocase subunit SecG [K03075]
* secDF (N7E81_02860): protein translocase subunit SecDF [K12257]
* yajC (N7E81_03035): preprotein translocase subunit YajC [K03210]
* yidC (N7E81_14330): membrane protein insertase YidC [K03217]
* secA (N7E81_06565): preprotein translocase subunit SecA [K03070; EC 7.4.2.8]
* ffh (N7E81_19055): signal recognition particle protein [K03106; EC 3.6.5.4]
* ffs (N7E81_18085): signal recognition particle sRNA small type [K01983]
* ftsY (N7E81_01260): signal recognition particle-docking protein FtsY [K03110]
* tatA (N7E81_05140): twin-arginine translocase TatA/TatE family subunit [K03116]
* tatC (N7E81_06750): twin-arginine translocase subunit TatC [K03118]
* lepB (N7E81_14355): signal peptidase I [K03100; EC 3.4.21.89]
* N7E81_06460: lipoprotein signal peptidase [K03101; EC 3.4.23.36]
